Protoheme biosynthesis in Pseudomonas baltica

Class: Porphyrin-containing compound metabolism. Proteins placed by automatic annotation (unreviewed entries).

Sub-pathway: protoheme from protoporphyrin-IX
Step 1 of 1: protoporphyrin ferrochelatase (EC 4.98.1.1); coproporphyrin ferrochelatase (EC 4.99.1.9). Genes: hemH (H7993_16345, A0A7X1G7N9)
  heme b + 2 H(+) = protoporphyrin IX + Fe(2+) [RHEA:22584]
  Fe-coproporphyrin III + 2 H(+) = coproporphyrin III + Fe(2+) [RHEA:49572]

Not placed at a step:
Other members. Genes: H7993_13605 (A0A7X1KUE4)
